Organism: Rhodocyclaceae bacterium Thauera-like, genome GCA_002863805.1 (Betaproteobacteria); 9 of 12 orthologous groups of one pathway present.

- RlmE, 23S rRNA U2552 (ribose-2'-O)-methylase RlmE/FtsJ (COG0293; EC 2.1.1.166): B4966_04500 (AUL99513.1, 205 aa)
  uridine(2552) in 23S rRNA + S-adenosyl-L-methionine = 2'-O-methyluridine(2552) in 23S rRNA + S-adenosyl-L-homocysteine + H(+)
- RlmH, 23S rRNA pseudoU1915 N3-methylase RlmH (COG1576; EC 2.1.1.177): B4966_01790 (AUL99047.1, 156 aa)
  pseudouridine(1915) in 23S rRNA + S-adenosyl-L-methionine = N(3)-methylpseudouridine(1915) in 23S rRNA + S-adenosyl-L-homocysteine + H(+)
- RlmJ, 23S rRNA A2030 N6-methylase RlmJ (COG2961; EC 2.1.1.266): B4966_07885 (AUM00090.1, 281 aa)
  adenosine(2030) in 23S rRNA + S-adenosyl-L-methionine = N(6)-methyladenosine(2030) in 23S rRNA + S-adenosyl-L-homocysteine + H(+)
- RlmK, 23S rRNA G2069 N7-methylase RlmK or C1962 C5-methylase RlmI (COG1092; EC 2.1.1.264): B4966_01740 (AUL99037.1, 396 aa)
  guanosine(2069) in 23S rRNA + S-adenosyl-L-methionine = N(2)-methylguanosine(2069) in 23S rRNA + S-adenosyl-L-homocysteine + H(+)
- RlmL, 23S rRNA G2445 N2-methylase RlmL (COG0116; EC 2.1.1.173): B4966_02520 (AUM01400.1, 389 aa)
  guanosine(2445) in 23S rRNA + S-adenosyl-L-methionine = N(2)-methylguanosine(2445) in 23S rRNA + S-adenosyl-L-homocysteine + H(+)
- RlmM, 23S rRNA C2498 (ribose-2'-O)-methylase RlmM (COG2933; EC 2.1.1.186): B4966_05215 (AUL99630.1, 363 aa)
  cytidine(2498) in 23S rRNA + S-adenosyl-L-methionine = 2'-O-methylcytidine(2498) in 23S rRNA + S-adenosyl-L-homocysteine + H(+)
- RlmN, 23S rRNA A2503 and tRNA A37 adenine C2-methylase RlmN (COG0820; EC 2.1.1.192): B4966_03015 (AUL99265.1, 373 aa)
  (1) adenosine(2503) in 23S rRNA + 2 reduced [2Fe-2S]-[ferredoxin] + 2 S-adenosyl-L-methionine = 2-methyladenosine(2503) in 23S rRNA + 5'-deoxyadenosine + L-methionine + 2 oxidized [2Fe-2S]-[ferredoxin] + S-adenosyl-L-homocysteine. (2) adenosine(37) in tRNA + 2 reduced [2Fe-2S]-[ferredoxin] + 2 S-adenosyl-L-methionine = 2-methyladenosine(37) in tRNA + 5'-deoxyadenosine + L-methionine + 2 oxidized [2Fe-2S]-[ferredoxin] + S-adenosyl-L-homocysteine
- RlhA, 23S rRNA C2501 and tRNA U34 5'-hydroxylation protein RlhA/YrrN/YrrO (COG0826): B4966_01325 (AUL98966.1, 298 aa), B4966_01330 (AUL98967.1, 348 aa), B4966_06855 (AUL99906.1, 662 aa), B4966_14905 (AUM01305.1, 459 aa)
- RluA, 23S rRNA- or tRNA-specific pseudouridine synthase RluA (COG0564; EC 5.4.99.28;EC 5.4.99.29): B4966_04160 (AUL99455.1, 333 aa), B4966_05830 (AUL99730.1, 322 aa)
  uridine(32) in tRNA = pseudouridine(32) in tRNA; uridine(746) in 23S rRNA = pseudouridine(746) in 23S rRNA
Not found in this genome: RlmF (COG3129), MrnC (COG1939), YhaM (COG3481)

Pathway or system: 23S rRNA modification.
